A KEGG organism pathway
Organism: Methanocaldococcus jannaschii (Prokaryotes > Archaea > Methanobacteriota > Methanocaldococcus)
Derived from the reference map by orthology, which does not show that the pathway is active here.

## Reactions
- L-Aspartate => 4-Phospho-L-aspartate. ATP + L-Aspartate <=> ADP + 4-Phospho-L-aspartate (R00480, EC 2.7.2.4). Catalysed by aspartate kinase: MJ_0571.
- Pyruvate + L-Aspartate 4-semialdehyde => (2S,4S)-4-Hydroxy-2,3,4,5-tetrahydrodipicolinate. L-Aspartate 4-semialdehyde + Pyruvate <=> (2S,4S)-4-Hydroxy-2,3,4,5-tetrahydrodipicolinate + H2O (R10147, EC 4.3.3.7). Catalysed by 4-hydroxy-tetrahydrodipicolinate synthase: MJ_0244.
- (2S,4S)-4-Hydroxy-2,3,4,5-tetrahydrodipicolinate => 2,3,4,5-Tetrahydrodipicolinate. 2,3,4,5-Tetrahydrodipicolinate + NAD+ + H2O <=> (2S,4S)-4-Hydroxy-2,3,4,5-tetrahydrodipicolinate + NADH + H+ (R04198, EC 1.17.1.8). Catalysed by 4-hydroxy-tetrahydrodipicolinate reductase: MJ_0422.
- (2S,4S)-4-Hydroxy-2,3,4,5-tetrahydrodipicolinate => 2,3,4,5-Tetrahydrodipicolinate. 2,3,4,5-Tetrahydrodipicolinate + NADP+ + H2O <=> (2S,4S)-4-Hydroxy-2,3,4,5-tetrahydrodipicolinate + NADPH + H+ (R04199, EC 1.17.1.8). Catalysed by 4-hydroxy-tetrahydrodipicolinate reductase: MJ_0422.

## Other genes on the map
- MJ_0205: aspartate-semialdehyde dehydrogenase (asd) [K00133; EC 1.2.1.11]

## Compounds on the reference map, across all species
S-Adenosyl-L-methionine; Pyruvate; L-Aspartate; Sulfate; L-Arginine; L-Serine; L-Tyrosine; L-Threonine; Adenylyl sulfate; L-Aspartate 4-semialdehyde; Isonocardicin A; 3-(4-Hydroxyphenyl)pyruvate; Nocardicin E; Nocardicin A; 4-Phospho-L-aspartate; (S)-4-Hydroxymandelate; 4-Hydroxyphenylglyoxylate; 2,3,4,5-Tetrahydrodipicolinate; N-Acetyl-L-2-amino-6-oxopimelate; L-4-Hydroxyphenylglycine; SQ 26180; Nocardicin C; Isonocardicin C; Nocardicin G; (2S,4S)-4-Hydroxy-2,3,4,5-tetrahydrodipicolinate; C20911; C20912; C20913; C20914; C20915; C20916; Tabtoxin; Tabtoxinine-beta-lactam; Isotabtoxin; Tabtoxinine-delta-lactam; N1-Acetyl-tabtoxinine-beta-lactam; Sulfazecin; MM 42842; 3alpha-Hydroxy-3-aminoacylmonobactamic acid

Name of this pathway: Monobactam biosynthesis - Methanocaldococcus jannaschii
KEGG pathway mja00261
Class: Metabolism > Biosynthesis of other secondary metabolites

Monobactams are beta-lactam antibiotics containing a monocyclic beta-lactam nucleus, which is structurally different from penicillin and cephalosporin core structures with another fused ring. This diagram shows biosynthesis of nocardicin A, a naturally occurring monobactam, via the pentapeptide formed by condensation of L-4-hydroxyphenylglycine (L-pHPG), L-arginine and L-serine. Other naturally occurring monobactams are also shown but the biosynthetic pathway is not yet fully characterized. Sulfazecin and other 3-aminomonobactamic acid derivatives are derived from serine or threonine, and tabtoxinine-beta-lactam is a phytotoxin. Aztreonam, a synthetic monobactam originally isolated as SQ 26,180 from Chromobacterium violaceum, is the first clinically used monobactam.

## Related pathways
- Alanine, aspartate and glutamate metabolism; Glycine, serine and threonine metabolism; Lysine biosynthesis; Phenylalanine, tyrosine and tryptophan biosynthesis
